A KEGG organism pathway
Organism: Comamonas aquatica (Prokaryotes > Bacteria > Betaproteobacteria > Comamonas)
The steps and any description are KEGG's general ones. This genome's genes are matched to them by orthology.

## Reaction sequence 1
1. 5-Phospho-alpha-D-ribose 1-diphosphate + L-Glutamine => 5-Phosphoribosylamine. 5-Phosphoribosylamine + Diphosphate + L-Glutamate <=> L-Glutamine + 5-Phospho-alpha-D-ribose 1-diphosphate + H2O (R01072, EC 2.4.2.14). Catalysed by amidophosphoribosyltransferase: purF (KAQ61_04890).
2. 5-Phosphoribosylamine => 5'-Phosphoribosylglycinamide. ATP + 5-Phosphoribosylamine + Glycine <=> ADP + Orthophosphate + 5'-Phosphoribosylglycinamide (R04144, EC 6.3.4.13). Catalysed by phosphoribosylamine---glycine ligase: purD (KAQ61_06340).
3. 5'-Phosphoribosylglycinamide => 5'-Phosphoribosyl-N-formylglycinamide. 10-Formyltetrahydrofolate + 5'-Phosphoribosylglycinamide <=> Tetrahydrofolate + 5'-Phosphoribosyl-N-formylglycinamide (R04325, EC 2.1.2.2). Catalysed by phosphoribosylglycinamide formyltransferase 1: KAQ61_01365. Alternatively: Formate + ATP + 5'-Phosphoribosylglycinamide <=> ADP + Orthophosphate + 5'-Phosphoribosyl-N-formylglycinamide (R06974, EC 6.3.1.21). Catalysed by phosphoribosylglycinamide formyltransferase 2: purT (KAQ61_02035).
4. 5'-Phosphoribosyl-N-formylglycinamide => 2-(Formamido)-N1-(5'-phosphoribosyl)acetamidine. ATP + 5'-Phosphoribosyl-N-formylglycinamide + L-Glutamine + H2O <=> ADP + Orthophosphate + 2-(Formamido)-N1-(5'-phosphoribosyl)acetamidine + L-Glutamate (R04463, EC 6.3.5.3). Catalysed by phosphoribosylformylglycinamidine synthase: purL (KAQ61_10145).
5. 2-(Formamido)-N1-(5'-phosphoribosyl)acetamidine => Aminoimidazole ribotide. ATP + 2-(Formamido)-N1-(5'-phosphoribosyl)acetamidine <=> ADP + Orthophosphate + Aminoimidazole ribotide (R04208, EC 6.3.3.1). Catalysed by phosphoribosylformylglycinamidine cyclo-ligase: KAQ61_11205.
6. Aminoimidazole ribotide => 5-Carboxyamino-1-(5-phospho-D-ribosyl)imidazole. ATP + Aminoimidazole ribotide + HCO3- <=> ADP + Orthophosphate + 5-Carboxyamino-1-(5-phospho-D-ribosyl)imidazole (R07404, EC 6.3.4.18). Catalysed by 5-(carboxyamino)imidazole ribonucleotide synthase: KAQ61_16390.
7. 5-Carboxyamino-1-(5-phospho-D-ribosyl)imidazole <=> 1-(5-Phospho-D-ribosyl)-5-amino-4-imidazolecarboxylate (R07405, EC 5.4.99.18). Catalysed by 5-(carboxyamino)imidazole ribonucleotide mutase: purE (KAQ61_16385).
8. 1-(5-Phospho-D-ribosyl)-5-amino-4-imidazolecarboxylate <=> 1-(5'-Phosphoribosyl)-5-amino-4-(N-succinocarboxamide)-imidazole. ATP + 1-(5-Phospho-D-ribosyl)-5-amino-4-imidazolecarboxylate + L-Aspartate <=> ADP + Orthophosphate + 1-(5'-Phosphoribosyl)-5-amino-4-(N-succinocarboxamide)-imidazole (R04591, EC 6.3.2.6). Catalysed by phosphoribosylaminoimidazole-succinocarboxamide synthase: KAQ61_15845.
9. 1-(5'-Phosphoribosyl)-5-amino-4-(N-succinocarboxamide)-imidazole <=> 1-(5'-Phosphoribosyl)-5-amino-4-imidazolecarboxamide. 1-(5'-Phosphoribosyl)-5-amino-4-(N-succinocarboxamide)-imidazole <=> Fumarate + 1-(5'-Phosphoribosyl)-5-amino-4-imidazolecarboxamide (R04559, EC 4.3.2.2). Catalysed by adenylosuccinate lyase: purB (KAQ61_16235).
10. 1-(5'-Phosphoribosyl)-5-amino-4-imidazolecarboxamide => 1-(5'-Phosphoribosyl)-5-formamido-4-imidazolecarboxamide. 10-Formyltetrahydrofolate + 1-(5'-Phosphoribosyl)-5-amino-4-imidazolecarboxamide <=> Tetrahydrofolate + 1-(5'-Phosphoribosyl)-5-formamido-4-imidazolecarboxamide (R04560, EC 2.1.2.3). Catalysed by phosphoribosylaminoimidazolecarboxamide formyltransferase / IMP cyclohydrolase: purH (KAQ61_13105).
11. 1-(5'-Phosphoribosyl)-5-formamido-4-imidazolecarboxamide <=> IMP. IMP + H2O <=> 1-(5'-Phosphoribosyl)-5-formamido-4-imidazolecarboxamide (R01127, EC 3.5.4.10). Catalysed by phosphoribosylaminoimidazolecarboxamide formyltransferase / IMP cyclohydrolase: purH.

## Reaction sequence 2 (genes listed for only part of it)
1. AMP => IMP. Reaction R00181. No gene is listed for this step.
2. IMP => Inosine. IMP + H2O <=> Inosine + Orthophosphate (R01126, EC 3.1.3.5). Catalysed by 5'-nucleotidase: KAQ61_14255; 5'/3'-nucleotidase: surE (KAQ61_10705).
3. From the substrate of step 1: AMP => Adenosine. AMP + H2O <=> Adenosine + Orthophosphate (R00183, EC 3.1.3.5). Catalysed by 5'-nucleotidase: KAQ61_14255; 5'/3'-nucleotidase: surE.
4. Adenosine => Inosine. Adenosine + H2O <=> Inosine + Ammonia (R01560, EC 3.5.4.4). Catalysed by purine-nucleoside/S-methyl-5'-thioadenosine phosphorylase / adenosine deaminase: pgeF (KAQ61_06695).
5. Inosine <=> Hypoxanthine. Inosine + Orthophosphate <=> Hypoxanthine + alpha-D-Ribose 1-phosphate (R01863, EC 2.4.2.1). Catalysed by purine-nucleoside/S-methyl-5'-thioadenosine phosphorylase / adenosine deaminase: pgeF; purine/pyrimidine-nucleoside phosphorylase: KAQ61_04860.
6. Hypoxanthine => Xanthine. Hypoxanthine + NAD+ + H2O <=> Xanthine + NADH + H+ (R01768, EC 1.17.1.4). Catalysed by xanthine dehydrogenase small subunit: xdhA (KAQ61_11425); xanthine dehydrogenase large subunit: xdhB (KAQ61_11430).
7. Xanthine => Urate. Xanthine + NAD+ + H2O <=> Urate + NADH + H+ (R02103, EC 1.17.1.4). Catalysed by xanthine dehydrogenase small subunit: xdhA; xanthine dehydrogenase large subunit: xdhB.

## Reaction sequence 3
1. IMP => Xanthosine 5'-phosphate. IMP + NAD+ + H2O <=> Xanthosine 5'-phosphate + NADH + H+ (R01130, EC 1.1.1.205). Catalysed by IMP dehydrogenase: guaB (KAQ61_08890).
2. Xanthosine 5'-phosphate => GMP. ATP + Xanthosine 5'-phosphate + Ammonia <=> AMP + Diphosphate + GMP (R01230, EC 6.3.5.2). Catalysed by GMP synthase (glutamine-hydrolysing): KAQ61_07480, guaA (KAQ61_08875). Alternatively: ATP + Xanthosine 5'-phosphate + L-Glutamine + H2O <=> AMP + Diphosphate + GMP + L-Glutamate (R01231, EC 6.3.5.2). Catalysed by GMP synthase (glutamine-hydrolysing): KAQ61_07480, guaA.
3. GMP <=> GDP. ATP + GMP <=> ADP + GDP (R00332, EC 2.7.4.8). Catalysed by guanylate kinase: gmk (KAQ61_12015).
4. GDP <=> GTP. ATP + GDP <=> ADP + GTP (R00330, EC 2.7.4.6). Catalysed by nucleoside-diphosphate kinase: ndk (KAQ61_10675).

## Reaction sequence 4
1. IMP => N6-(1,2-Dicarboxyethyl)-AMP. GTP + IMP + L-Aspartate <=> GDP + Orthophosphate + N6-(1,2-Dicarboxyethyl)-AMP (R01135, EC 6.3.4.4). Catalysed by adenylosuccinate synthase: KAQ61_10600.
2. N6-(1,2-Dicarboxyethyl)-AMP => AMP. N6-(1,2-Dicarboxyethyl)-AMP <=> Fumarate + AMP (R01083, EC 4.3.2.2). Catalysed by adenylosuccinate lyase: purB.
3. AMP <=> ADP. ATP + AMP <=> 2 ADP (R00127, EC 2.7.4.3). Catalysed by adenylate kinase: adk (KAQ61_06620).
4. ADP <=> ATP. ATP + NDP <=> ADP + Nucleoside triphosphate (R00331, EC 2.7.4.6). Catalysed by nucleoside-diphosphate kinase: ndk.

## Reaction sequence 5
1. ADP => dADP. dADP + Thioredoxin disulfide + H2O <=> Thioredoxin + ADP (R02017, EC 1.17.4.1). Catalysed by ribonucleoside-diphosphate reductase alpha chain: KAQ61_13220, KAQ61_09445; ribonucleoside-diphosphate reductase beta chain: KAQ61_13225.
2. dADP <=> dATP. ATP + dADP <=> ADP + dATP (R01137, EC 2.7.4.6). Catalysed by nucleoside-diphosphate kinase: ndk.
3. New starting compound: GDP => dGDP. dGDP + Thioredoxin disulfide + H2O <=> GDP + Thioredoxin (R02019, EC 1.17.4.1). Catalysed by ribonucleoside-diphosphate reductase alpha chain: KAQ61_13220, KAQ61_09445; ribonucleoside-diphosphate reductase beta chain: KAQ61_13225.
4. dGDP <=> dGTP. ATP + dGDP <=> ADP + dGTP (R01857, EC 2.7.4.6). Catalysed by nucleoside-diphosphate kinase: ndk.
5. New starting compound: CDP => dCDP. dCDP + Thioredoxin disulfide + H2O <=> Thioredoxin + CDP (R02024, EC 1.17.4.1). Catalysed by ribonucleoside-diphosphate reductase alpha chain: KAQ61_13220, KAQ61_09445; ribonucleoside-diphosphate reductase beta chain: KAQ61_13225.
6. dCDP => dCTP. ATP + dCDP <=> ADP + dCTP (R02326, EC 2.7.4.6). Catalysed by nucleoside-diphosphate kinase: ndk.
7. New starting compound: UDP => dUDP. dUDP + Thioredoxin disulfide + H2O <=> Thioredoxin + UDP (R02018, EC 1.17.4.1). Catalysed by ribonucleoside-diphosphate reductase alpha chain: KAQ61_13220, KAQ61_09445; ribonucleoside-diphosphate reductase beta chain: KAQ61_13225.
8. dUDP => dUTP. ATP + dUDP <=> ADP + dUTP (R02331, EC 2.7.4.6). Catalysed by nucleoside-diphosphate kinase: ndk.

## Reaction sequence 6
1. GMP => Guanosine. GMP + H2O <=> Guanosine + Orthophosphate (R01227, EC 3.1.3.5). Catalysed by 5'-nucleotidase: KAQ61_14255; 5'/3'-nucleotidase: surE.
2. Guanosine <=> Guanine. Guanosine + Orthophosphate <=> Guanine + alpha-D-Ribose 1-phosphate (R02147, EC 2.4.2.1). Catalysed by purine-nucleoside/S-methyl-5'-thioadenosine phosphorylase / adenosine deaminase: pgeF; purine/pyrimidine-nucleoside phosphorylase: KAQ61_04860.
3. Guanine => Xanthine. Guanine + H2O <=> Xanthine + Ammonia (R01676, EC 3.5.4.3). Catalysed by guanine deaminase: guaD (KAQ61_11365).
4. Xanthine => Urate. Reaction R02103 (xdhA, xdhB), as in step 7 of reaction sequence 2.

## Reaction sequence 7 (genes listed for only part of it)
1. Xanthine => Urate. Reaction R02103 (xdhA, xdhB), as in step 7 of reaction sequence 2.
2. Urate => 5-Hydroxyisourate. Urate + NADH + H+ + Oxygen <=> 5-Hydroxyisourate + NAD+ + H2O (R09514, EC 1.14.13.113). Catalysed by FAD-dependent urate hydroxylase: KAQ61_17980.
3. 5-Hydroxyisourate => 5-Hydroxy-2-oxo-4-ureido-2,5-dihydro-1H-imidazole-5-carboxylate. 5-Hydroxyisourate + H2O <=> 5-Hydroxy-2-oxo-4-ureido-2,5-dihydro-1H-imidazole-5-carboxylate (R06601, EC 3.5.2.17). Catalysed by 5-hydroxyisourate hydrolase: uraH (KAQ61_11465).
4. 5-Hydroxy-2-oxo-4-ureido-2,5-dihydro-1H-imidazole-5-carboxylate => (S)-Allantoin. Reaction R06604. No gene is listed for this step.
5. (S)-Allantoin <=> Allantoate. (S)-Allantoin + H2O <=> Allantoate (R02425, EC 3.5.2.5). Catalysed by allantoinase: puuE (KAQ61_11475).
6. Allantoate <=> Urea. Reaction R02422. No gene is listed for this step.

## Further reactions
* D-Ribose 5-phosphate => 5-Phospho-alpha-D-ribose 1-diphosphate. ATP + D-Ribose 5-phosphate <=> AMP + 5-Phospho-alpha-D-ribose 1-diphosphate (R01049, EC 2.7.6.1). Catalysed by ribose-phosphate pyrophosphokinase: KAQ61_00985.
* 1-(5'-Phosphoribosyl)-5-amino-4-imidazolecarboxamide <=> 5-Amino-4-imidazolecarboxyamide. 1-(5'-Phosphoribosyl)-5-amino-4-imidazolecarboxamide + Diphosphate <=> 5-Amino-4-imidazolecarboxyamide + 5-Phospho-alpha-D-ribose 1-diphosphate (R04378, EC 2.4.2.7). Catalysed by adenine phosphoribosyltransferase: KAQ61_16470.
* AMP => Adenine. AMP + H2O <=> Adenine + D-Ribose 5-phosphate (R00182, EC 3.2.2.4). Catalysed by AMP nucleosidase: KAQ61_14640.
* Adenine => Hypoxanthine. Adenine + H2O <=> Hypoxanthine + Ammonia (R01244, EC 3.5.4.2). Catalysed by adenine deaminase: KAQ61_11380.
* dAMP <=> dADP. ATP + dAMP <=> ADP + dADP (R01547, EC 2.7.4.3). Catalysed by adenylate kinase: adk.
* dAMP <=> Deoxyadenosine. dAMP + H2O <=> Deoxyadenosine + Orthophosphate (R02088, EC 3.1.3.5). Catalysed by 5'-nucleotidase: KAQ61_14255; 5'/3'-nucleotidase: surE.
* AMP <=> Adenine. AMP + Diphosphate <=> Adenine + 5-Phospho-alpha-D-ribose 1-diphosphate (R00190, EC 2.4.2.7). Catalysed by adenine phosphoribosyltransferase: KAQ61_16470.
* Adenosine <=> AMP. ATP + Adenosine <=> ADP + AMP (R00185, EC 2.7.1.20). Catalysed by adenosine kinase: KAQ61_01855.
* Adenosine <=> Adenine. Adenosine + Orthophosphate <=> Adenine + alpha-D-Ribose 1-phosphate (R01561, EC 2.4.2.1). Catalysed by purine-nucleoside/S-methyl-5'-thioadenosine phosphorylase / adenosine deaminase: pgeF; purine/pyrimidine-nucleoside phosphorylase: KAQ61_04860.
* Xanthosine 5'-phosphate => Xanthosine. Xanthosine 5'-phosphate + H2O <=> Xanthosine + Orthophosphate (R02719, EC 3.1.3.5). Catalysed by 5'-nucleotidase: KAQ61_14255; 5'/3'-nucleotidase: surE.
* Xanthosine <=> Xanthine. Xanthosine + Orthophosphate <=> Xanthine + alpha-D-Ribose 1-phosphate (R02297, EC 2.4.2.1). Catalysed by purine/pyrimidine-nucleoside phosphorylase: KAQ61_04860.
* (S)-Allantoin <=> (R)(-)-Allantoin (R03925, EC 5.1.99.3). Catalysed by allantoin racemase: KAQ61_11895.
* (S)-Ureidoglycolate <=> Urea + Glyoxylate. (S)-Ureidoglycolate <=> Glyoxylate + Urea (R00776, EC 4.3.2.3). Catalysed by ureidoglycolate lyase: KAQ61_11945.
* Urea => HCO3- + Ammonia. Urea + 2 H2O <=> HCO3- + 2 Ammonia (R13420, EC 3.5.1.5). Catalysed by urease subunit alpha: ureC (KAQ61_12960); urease subunit beta: KAQ61_12955; urease subunit gamma: KAQ61_12945.
* P1,P4-Bis(5'-adenosyl)tetraphosphate => ADP. P1,P4-Bis(5'-adenosyl)tetraphosphate + H2O <=> 2 ADP (R00125, EC 3.6.1.41). Catalysed by bis(5'-nucleosyl)-tetraphosphatase (symmetrical): KAQ61_11340.
* ATP => 3',5'-Cyclic AMP. ATP <=> 3',5'-Cyclic AMP + Diphosphate (R00089, EC 4.6.1.1). Catalysed by adenylate cyclase: KAQ61_18090.
* GMP => IMP. IMP + Ammonia + NADP+ <=> GMP + NADPH + H+ (R01134, EC 1.7.1.7). Catalysed by GMP reductase: KAQ61_13395.
* dGTP => dGMP. dGTP + H2O <=> dGMP + Diphosphate (R01855, EC 3.6.1.-). Catalysed by XTP/dITP diphosphohydrolase: KAQ61_11995.
* dGMP <=> Deoxyguanosine. dGMP + H2O <=> Deoxyguanosine + Orthophosphate (R01968, EC 3.1.3.5). Catalysed by 5'-nucleotidase: KAQ61_14255; 5'/3'-nucleotidase: surE.
* dGMP <=> dGDP. ATP + dGMP <=> ADP + dGDP (R02090, EC 2.7.4.8). Catalysed by guanylate kinase: gmk.
* N6-Succino-2-amino-2'-deoxyadenylate => dZMP. N6-Succino-2-amino-2'-deoxyadenylate <=> dZMP + Fumarate (R12851, EC 4.3.2.2). Catalysed by adenylosuccinate lyase: purB.
* dZMP => dZDP. dZMP + ATP <=> dZDP + ADP (R12852, EC 2.7.4.8). Catalysed by guanylate kinase: gmk.
* dZDP => dZTP. dZDP + ATP <=> dZTP + ADP (R12853, EC 2.7.4.6). Catalysed by nucleoside-diphosphate kinase: ndk.
* dGTP => Deoxyguanosine. dGTP + H2O <=> Deoxyguanosine + Triphosphate (R01856, EC 3.1.5.1). Catalysed by dGTPase: KAQ61_00380.
* GTP => Guanosine 3'-diphosphate 5'-triphosphate. ATP + GTP <=> AMP + Guanosine 3'-diphosphate 5'-triphosphate (R00429, EC 2.7.6.5). Catalysed by GTP pyrophosphokinase: KAQ61_04660; GTP diphosphokinase / guanosine-3',5'-bis(diphosphate) 3'-diphosphatase: KAQ61_12025.
* Guanosine 3'-diphosphate 5'-triphosphate <=> Guanosine 3',5'-bis(diphosphate). Guanosine 3'-diphosphate 5'-triphosphate + H2O <=> Guanosine 3',5'-bis(diphosphate) + Orthophosphate (R03409, EC 3.6.1.11, 3.6.1.40). Catalysed by exopolyphosphatase / guanosine-5'-triphosphate,3'-diphosphate pyrophosphatase: KAQ61_10380, KAQ61_10390.
* Guanosine 3',5'-bis(diphosphate) <=> GDP. Guanosine 3',5'-bis(diphosphate) + H2O <=> GDP + Diphosphate (R00336, EC 3.1.7.2). Catalysed by GTP diphosphokinase / guanosine-3',5'-bis(diphosphate) 3'-diphosphatase: KAQ61_12025.
* GTP => 3',5'-Cyclic GMP. GTP <=> 3',5'-Cyclic GMP + Diphosphate (R00434, EC 4.6.1.1). Catalysed by adenylate cyclase: KAQ61_18090.
* IDP <=> ITP. ATP + IDP <=> ADP + ITP (R00722, EC 2.7.4.6). Catalysed by nucleoside-diphosphate kinase: ndk.
* ITP => IMP. ITP + H2O <=> IMP + Diphosphate (R00720, EC 3.6.1.66). Catalysed by XTP/dITP diphosphohydrolase: KAQ61_11995.
* XTP => Xanthosine 5'-phosphate. XTP + H2O <=> Xanthosine 5'-phosphate + Diphosphate (R02720, EC 3.6.1.66). Catalysed by XTP/dITP diphosphohydrolase: KAQ61_11995.
* dIDP <=> dITP. ATP + dIDP <=> ADP + dITP (R03530, EC 2.7.4.6). Catalysed by nucleoside-diphosphate kinase: ndk.
* dITP => 2'-Deoxyinosine 5'-phosphate. dITP + H2O <=> 2'-Deoxyinosine 5'-phosphate + Diphosphate (R03531, EC 3.6.1.66). Catalysed by XTP/dITP diphosphohydrolase: KAQ61_11995.
* 3'-AMP => Adenosine. 3'-AMP + H2O <=> Adenosine + Orthophosphate (R01562, EC 3.1.3.6). Catalysed by 5'/3'-nucleotidase: surE.
* Guanosine 3'-phosphate => Guanosine. Guanosine 3'-phosphate + H2O <=> Guanosine + Orthophosphate (R02148, EC 3.1.3.6). Catalysed by 5'/3'-nucleotidase: surE.
* Sulfate => Adenylyl sulfate. ATP + Sulfate <=> Diphosphate + Adenylyl sulfate (R00529, EC 2.7.7.4). Catalysed by sulfate adenylyltransferase subunit 1: KAQ61_08065; sulfate adenylyltransferase subunit 2: cysD (KAQ61_08060).

The pathway described above: Purine metabolism - Comamonas aquatica
KEGG pathway caqt00230
Class: Metabolism > Nucleotide metabolism

## Modules complete in this genome
* De novo purine biosynthesis, PRPP + glutamine => IMP (M00048)
* Adenine ribonucleotide biosynthesis, IMP => ADP,ATP (M00049)
* Guanine ribonucleotide biosynthesis, IMP => GDP,GTP (M00050)
* Deoxyribonucleotide biosynthesis, ADP/GDP/CDP/UDP => dATP/dGTP/dCTP/dUTP (M00053)
* PRPP biosynthesis, ribose-5P => PRPP (M00005)
* Guanine ribonucleotide degradation, GMP => Urate (M00959)
* Adenine ribonucleotide degradation, AMP => Urate (M00958)
